RNA processing > RNA surveillance > exosome complex > associated co-factor activities > regulatory cofactor (RIPR)
Brassica napus, MapMan bin assignment (PLAZA 5.0)

Identifier: 16.4.1.2.8
Parent bin: RNA processing > RNA surveillance > exosome complex > associated co-factor activities

Genes assigned to this bin (2):
- A09p20930
- C09p26530
